L-ascorbate biosynthesis VI (plants, myo-inositol pathway)

Organism: Solanum lycopersicum
Source: TomatoCyc table of 20230103 (computationally predicted pathway/genome database)

Identifier: PWY-8142
Synonyms: L-ascorbic acid biosynthesis VI
Pathway class: Ascorbate Biosynthesis
Expected taxonomic range: Viridiplantae
References: PMID 18460785, 9620799, 12954627, 14976233, 12590116, 32252624

Summary (from the reference record of this pathway):
General Background L-ascorbate (ascorbic acid, vitamin C) is a reducing agent and antioxidant biosynthesized by plants, eukaryotic algae, some bacteria and many, but not all vertebrates.L-ascorbate is an essential vitamin in the diet of humans, non-human primates and certain other vertebrates that cannot biosynthesize it. These species rely on mechanisms for efficient uptake and recycling of this vitamin (see pathway ascorbate recycling (cytosolic)). A deficiency of vitamin C leads to the disorder scurvy. L-ascorbate is used in the pharmaceutical industry for the production of vitamin supplements, cosmetics and therapeutic preparations. It is also used in the food, beverage and animal feed industries. Reviewed in [PMID 16516325, 17222174]. In photosynthesizing plants and eukaryotic algae L-ascorbate has roles in metabolism, electron transport, the cell cycle and responses to pathogens and abiotic stress. When coupled with its redox system, the ascorbate/glutathione cycle, L-ascorbate can effectively regulate cellular hydrogen peroxide levels (see pathway ascorbate glutathione cycle) [PMID 18460785]. Interestingly, Cyanobacteriota do not possess any of the known enzymes for ascorbate biosynthesis, and minimize photo-oxidative stress using alternative mechanisms, such as peroxiredoxins, catalases and glutathione peroxidases, suggesting that the use of ascorbate evolved after the endosymbiotic acquisition of a cyanobacterial ancestor by a non-photosynthetic eukaryote [PMID 23109712, 25768426]. Ascorbate Biosynthesis in Plants Four different pathways for the biosynthesis of L-ascorbate have been described in plants. • The first plant pathway was suggested in 1998 by Wheeler et al [PMID 9620799]. The pathway starts from GDP-α-D-mannose and proceeds via the key intermediates L-galactopyranose and L-galactono-1,4-lactone (see L-ascorbate biosynthesis I (plants, L-galactose pathway)). • A second pathway, known as the L-gulose pathway, also starts with GDP-α-D-mannose. However, that pathway proceeds via the key intermediates L-gulopyranose and L-gulono-1,4-lactone [PMID 12954627] (see L-ascorbate biosynthesis II (plants, L-gulose pathway)). • A third pathway was described from Fragaria x ananassa (strawberry). In that pathway L-ascorbate is formed from L-galactono-1,4-lactone, as in the first pathway. However, the pathway starts from D-galacturonate, and proceeds via L-galactonate [PMID 13363799, 12524550]. Tracer and feeding studies have also shown conversion of 6-O-methyl-β-D-galacturonate to L-ascorbate. (see L-ascorbate biosynthesis VII (plants, D-galacturonate pathway)). • A fourth pathway suggested that myo-inositol can also be channeled towards the production of L-ascorbate via EC 1.13.99.1, based on the effect of overexpressing the AT4G26260 gene. According to that proposal, D-glucuronate is reduced to L-gulonate, which is converted to L-ascorbate via L-gulono-1,4-lactone [PMID 14976233] (see L-ascorbate biosynthesis VI (plants, myo-inositol pathway)). About This Pathway A metabolic profiling analysis of Arabidopsis thaliana has shown the presence of L-gulonate, a known intermediate of vertebrate L-ascorbate biosynthesis [PMID 12590116]. A paper published in 2004 reported that L-ascorbate levels increased 2- to 3-fold in homozygous Arabidopsis thaliana lines overexpressing the AT4G26260 gene, which encodes EC 1.13.99.1, prompting the suggestion that this enzyme may be involved in L-ascorbate biosynthesis in plants rather than UDP-sugar biosynthesis [PMID 14976233]. Very similar results were obtained with tomato, where over-expression of the MIOX4 gene resulted in a significant increase in total ascorbate in leaves and red fruits [PMID 32252624]. The proposed pathway, which is shown here, involves three additional enzymes, two of which, EC 1.1.1.19, and EC 3.1.1.17, have not been reported from plants. Thus, the pathway is still speculative. A more recent study has shown that in tomato the overexpression of AT4G26260 led to increased expression of the genes encoding L-ascorbate biosynthesis I (plants, L-galactose pathway). Thus, it is possible that the contribution of myo-inositol and EC 1.13.99.1 to L-ascorbate biosynthesis is implemented via enhancing a different pathway [PMID 32252624].

Reactions in order:
1. dioxygen + myo-inositol => aldehydo-D-glucuronate + H+ + H2O (EC 1.13.99.1; MYO-INOSITOL-OXYGENASE-RXN)
   enzyme: myo-inositol oxygenase, encoded by Solyc06g062430.3, Solyc10g005400.3, Solyc11g006570.3, Solyc11g160440.1, Solyc12g008650.2, Solyc12g098120.3
2. aldehydo-D-glucuronate + NADPH + H+ => L-gulonate + NADP+ (EC 1.1.1.19; GLUCURONATE-REDUCTASE-RXN)
   no enzyme is linked to this step in the database
3. L-gulonate + H+ => L-gulono-1,4-lactone + H2O (EC 3.1.1.17; RXN-8783)
   no enzyme is linked to this step in the database
4. L-gulono-1,4-lactone + 2 oxidized c-type cytochrome => L-ascorbate + 2 reduced c-type cytochrome + 3 H+ (EC 1.3.2; RXN-14395)
   no enzyme is linked to this step in the database

Genes (6): Solyc06g062430, Solyc10g005400, Solyc11g006570, Solyc11g160440, MIOX, Solyc12g098120
